Organism: Nocardia otitidiscaviarum. Proteins placed by automatic annotation (unreviewed entries).

Sub-pathway: UMP from uracil
Step 1 of 1: uracil phosphoribosyltransferase (EC 2.4.2.9). Genes: upp (NCTC1934_02834, A0A378YJV0)
  UMP + diphosphate = 5-phospho-alpha-D-ribose 1-diphosphate + uracil [RHEA:13017]

Pathway: UMP biosynthesis via salvage pathway (pyrimidine metabolism) in Nocardia otitidiscaviarum.
